A KEGG organism pathway
Organism: Streptomyces genisteinicus (Prokaryotes > Bacteria > Actinomycetota > Streptomyces)
Projected from a reference pathway through KEGG orthologs, so not all of it need apply to this organism.

[Reactions]
  N-Acylsphingosine => Sphingosine. N-Acylsphingosine + H2O <=> Fatty acid + Sphingosine (R01494, EC 3.5.1.23). Catalysed by neutral ceramidase: IAG43_02040.
  Dihydroceramide => Sphinganine. Dihydroceramide + H2O <=> Fatty acid + Sphinganine (R06518, EC 3.5.1.23). Catalysed by neutral ceramidase: IAG43_02040.
  Phytoceramide => Phytosphingosine. Phytoceramide + H2O <=> Fatty acid + Phytosphingosine (R06528, EC 3.5.1.23). Catalysed by neutral ceramidase: IAG43_02040.
  Glucosylceramide => N-Acylsphingosine. Glucosylceramide + H2O <=> D-Glucose + N-Acylsphingosine (R01498, EC 3.2.1.45). Catalysed by glucosylceramidase: IAG43_06960.
  Gangliotriaosylceramide-II3 sulfate => Lactosylceramide sulfate. Gangliotriaosylceramide-II3 sulfate + H2O <=> Lactosylceramide sulfate + N-Acetyl-D-galactosamine (R12963, EC 3.2.1.52). Catalysed by hexosaminidase: IAG43_11785, IAG43_19495.
  GM4 => Galactosylceramide. Galactosylceramide + N-Acetylneuraminate <=> GM4 + H2O (R04018, EC 3.2.1.18). Catalysed by sialidase-1: IAG43_03645.
  Globoside => alpha-D-Galactosyl-(1->4)-beta-D-galactosyl-(1->4)-beta-D-glucosyl-(1<->1)-ceramide. alpha-D-Galactosyl-(1->4)-beta-D-galactosyl-(1->4)-beta-D-glucosyl-(1<->1)-ceramide + N-Acetyl-D-galactosamine <=> Globoside + H2O (R04184, EC 3.2.1.52). Catalysed by hexosaminidase: IAG43_11785, IAG43_19495.
  N-Acetyl-D-galactosaminyl-(N-acetylneuraminyl)-D-galactosyl-D-glucosylceramide => GM3. N-Acetyl-D-galactosaminyl-(N-acetylneuraminyl)-D-galactosyl-D-glucosylceramide + H2O <=> GM3 + N-Acetyl-D-galactosamine (R04586, EC 3.2.1.52). Catalysed by hexosaminidase: IAG43_11785, IAG43_19495.
  GM3 => Lactosylceramide. Lactosylceramide + N-Acetylneuraminate <=> GM3 + H2O (R03491, EC 3.2.1.18). Catalysed by sialidase-1: IAG43_03645.
  GA2 => Lactosylceramide. GA2 + H2O <=> Lactosylceramide + N-Acetyl-D-galactosamine (R03492, EC 3.2.1.52). Catalysed by hexosaminidase: IAG43_11785, IAG43_19495.
  D-Glucosylsphingosine => Sphingosine. D-Glucosylsphingosine + H2O <=> D-Glucose + Sphingosine (R13178, EC 3.2.1.45). Catalysed by glucosylceramidase: IAG43_06960.

The pathway described above: Sphingolipid metabolism - Streptomyces genisteinicus
KEGG pathway sgj00600
Class: Metabolism > Lipid metabolism
